L-proline degradation into L-glutamate in Jeotgalibacillus proteolyticus

Class: Amino-acid degradation. Proteins placed by automatic annotation (unreviewed entries).

Sub-pathway: L-glutamate from L-proline
Step 1 of 2: proline dehydrogenase (EC 1.5.5.2). Genes: C4B60_11040 (A0A2S5GAT7), C4B60_08085 (A0A2S5GE05)
  L-proline + a quinone = (S)-1-pyrroline-5-carboxylate + a quinol + H(+) [RHEA:23784]
Step 2 of 2: L-glutamate gamma-semialdehyde dehydrogenase (EC 1.2.1.88). Genes: pruA (C4B60_10270, A0A2S5GAC6)
  L-glutamate 5-semialdehyde + NAD(+) + H2O = L-glutamate + NADH + 2 H(+) [RHEA:30235]
